One subsystem of EMBL GEMs Actinomadura rubrobrunea NBRC 15275, a genome-scale metabolic model of Actinomadura rubrobrunea NBRC 15275: 6 reactions and 7 genes.
The model file names no subsystems; reactions are grouped by the subsystem or pathway that their identifiers have in BiGG, VMH, KEGG or MetaCyc, so a group may be only a fragment of its pathway.

1. Glutamine synthetase, EC 6.3.1.2
   ATP + L-Glutamate + Ammonium → ADP + L-Glutamine + H+ + Phosphate  (cytosol)
   Genes: WP_067913882.1

2. Glutaminase, EC 6.3.5.5
   L-Glutamine + H2O → L-Glutamate + Ammonium  (cytosol)
   Genes: WP_067913051.1

3. Glutamate Decarboxylase, EC 4.1.1.15
   L-Glutamate + H+ → 4-Aminobutanoate + CO2  (cytosol)
   Genes: WP_067914335.1

4. Glutamate dehydrogenase  NAD, EC 1.4.1.4
   L-Glutamate + H2O + NAD+ → 2-Oxoglutarate + H+ + NADH + Ammonium  (cytosol)
   Genes: WP_067913408.1

5. Glutamate dehydrogenase (NADP), EC 1.4.1.4
   L-Glutamate + H2O + NADP+ ⇌ 2-Oxoglutarate + H+ + NADPH + Ammonium  (cytosol)
   Genes: WP_067908599.1

6. Glutamate synthase (NADPH), EC 1.4.1.13
   2-Oxoglutarate + L-Glutamine + H+ + NADPH → 2 L-Glutamate + NADP+  (cytosol)
   Genes: WP_067910848.1 and WP_067910852.1

Genes: WP_067913882.1, WP_067914335.1, WP_067913408.1, WP_067908599.1, WP_067913051.1, WP_067910848.1, WP_067910852.1

Subsystem: Glutamate metabolism